Organism: Elaeis guineensis
Source: MapMan bin assignment (PLAZA 5.0)

Carboxyltransferase subunit alpha (3):
p5.00_sc00017_p0152, p5.00_sc00020_p0225, p5.00_sc00197_p0009

BC-BCCP-BADC subcomplex (7):
p5.00_sc00105_p0073, p5.00_sc00011_p0007, p5.00_sc00227_p0009, p5.00_sc00077_p0033, p5.00_sc00070_p0106, p5.00_sc00009_p0028, p5.00_sc00019_p0245

MapMan bin: Lipid metabolism > fatty acid biosynthesis > acetyl-CoA carboxylation > polymeric acetyl-CoA carboxylase complex
Identifier: 5.1.3.2
Parent bin: Lipid metabolism > fatty acid biosynthesis > acetyl-CoA carboxylation
Child terms with annotated genes: Lipid metabolism > fatty acid biosynthesis > acetyl-CoA carboxylation > polymeric acetyl-CoA carboxylase complex > carboxyltransferase subunit alpha (3); Lipid metabolism > fatty acid biosynthesis > acetyl-CoA carboxylation > polymeric acetyl-CoA carboxylase complex > BC-BCCP-BADC subcomplex (7)
